# Amino acid metabolism > biosynthesis > aspartate family > aspartate-derived amino acids > lysine > diaminopimelate decarboxylase

Organism: Asparagus officinalis
Source: MapMan bin assignment (PLAZA 5.0)

Genes assigned to this bin (1):
- evm.TU.AsparagusV1_03.1586.V1.1

Identifier: 4.1.2.2.3.5
Parent bin: Amino acid metabolism > biosynthesis > aspartate family > aspartate-derived amino acids > lysine
